Glutathione metabolism in Candidatus Methylopumilus planktonicus
Subsystem of KBase model GCF_000981505.1, a genome-scale metabolic model of Candidatus Methylopumilus planktonicus. It holds 4 reactions and 5 genes.
The model file names no subsystems; reactions are grouped by the subsystem or pathway that their identifiers have in BiGG, VMH, KEGG or MetaCyc, so a group may be only a fragment of its pathway.

1. L-cysteinylglycine dipeptidase, EC 3.4.11.1, 3.4.11.2, 3.4.11.23
   H2O + Cys-Gly <=> Glycine + L-Cysteine  (cytosol)
   Genes: BN1208_RS03795 or BN1208_RS00785 or BN1208_RS04280
   KEGG R00899

2. gamma-L-Glutamyl-L-cysteine:glycine ligase (ADP-forming), EC 6.3.2.3
   ATP + Glycine + gamma-Glutamylcysteine => ADP + Phosphate + GSH + H+  (cytosol)
   Genes: BN1208_RS06660
   KEGG R00497

3. Glutathione:hydrogen-peroxide oxidoreductase, EC 1.11.1.9
   H2O2 + 2 GSH => 2 H2O + Oxidized glutathione  (cytosol)
   Genes: BN1208_RS04250
   KEGG R00274

4. glutathione gamma-glutamylaminopeptidase, EC 2.3.2.2, 3.4.19.13
   L-Glutamate + Cys-Gly => H2O + GSH  (cytosol)
   KEGG R00494

Genes: BN1208_RS06660, BN1208_RS03795, BN1208_RS00785, BN1208_RS04280, BN1208_RS04250